Organism: Homo sapiens

Predicted complexes listed under this subunit:
1. [this subunit], PROSER2, SLC25A43 [hu.MAP3]

Subunit: CLIC3